L-serine biosynthesis in Cyphellophora attinorum

Class: Amino-acid biosynthesis. Proteins placed by automatic annotation (unreviewed entries).

Sub-pathway: L-serine from 3-phospho-D-glycerate
Step 1 of 3: phosphoglycerate dehydrogenase (EC 1.1.1.95). Genes: AB675_11605 (A0A0N1P145)
  (2R)-3-phosphoglycerate + NAD(+) = 3-phosphooxypyruvate + NADH + H(+) [RHEA:12641]
Step 1 of 3: phosphoglycerate dehydrogenase (EC 1.1.1.95); 2-oxoglutarate reductase (EC 1.1.1.399). Genes: AB675_232 (A0A0N0NK36)
  (2R)-3-phosphoglycerate + NAD(+) = 3-phosphooxypyruvate + NADH + H(+) [RHEA:12641]
  (R)-2-hydroxyglutarate + NAD(+) = 2-oxoglutarate + NADH + H(+) [RHEA:49612]
Step 2 of 3: phosphoserine transaminase (EC 2.6.1.52). Genes: AB675_9793 (A0A0N1H7C6)
  O-phospho-L-serine + 2-oxoglutarate = 3-phosphooxypyruvate + L-glutamate [RHEA:14329]
  4-(phosphooxy)-L-threonine + 2-oxoglutarate = (R)-3-hydroxy-2-oxo-4-phosphooxybutanoate + L-glutamate [RHEA:16573]

Not placed at a step:
Other members. Genes: AB675_6419 (A0A0N1HEU5)
